# Taurine and hypotaurine metabolism - Methylosinus trichosporium
KEGG pathway mtw00430
Organism: Methylosinus trichosporium (Prokaryotes > Bacteria > Alphaproteobacteria > Methylosinus)
Derived from the reference map by orthology, which does not show that the pathway is active here.
Class: Metabolism > Metabolism of other amino acids

Phosphate acetyltransferase-acetate kinase pathway, acetyl-CoA => acetate (module M00579, complete in this genome)
(1) Acetyl-CoA <=> Acetyl phosphate. Acetyl-CoA + Orthophosphate <=> CoA + Acetyl phosphate (R00230, EC 2.3.1.8). Catalysed by phosphate acetyltransferase: CQW49_15770.
(2) Acetyl phosphate <=> Acetate. ATP + Acetate <=> ADP + Acetyl phosphate (R00315, EC 2.7.2.1). Catalysed by acetate kinase: CQW49_15765.

Further reactions
* Taurine => 5-L-Glutamyl-taurine. (5-L-Glutamyl)-peptide + Taurine <=> Peptide + 5-L-Glutamyl-taurine (R01687, EC 2.3.2.2). Catalysed by gamma-glutamyltranspeptidase / glutathione hydrolase: ggt (CQW49_02400).
* L-Alanine <=> Pyruvate. L-Alanine + NAD+ + H2O <=> Pyruvate + Ammonia + NADH + H+ (R00396, EC 1.4.1.1). Catalysed by alanine dehydrogenase: ald (CQW49_12010).

Compounds on the reference map, across all species
Pyruvate; Acetyl-CoA; L-Glutamate; 2-Oxoglutarate; Acetate; L-Alanine; Acetaldehyde; Sulfite; L-Cysteine; Acetyl phosphate; Taurine; L-Cysteate; Hypotaurine; Sulfoacetaldehyde; 3-Sulfino-L-alanine; Cysteamine; Taurocyamine; N-Phosphotaurocyamine; Taurocholate; 2-Hydroxyethanesulfonate; 5-L-Glutamyl-taurine; Aminoacetaldehyde; Sulfoacetate; Sulfoacetyl-CoA

Modules complete in this genome
* Phosphate acetyltransferase-acetate kinase pathway, acetyl-CoA => acetate (M00579)

Related pathways
* Cysteine and methionine metabolism; Cyanoamino acid metabolism; Glutathione metabolism; Pyruvate metabolism; Sulfur metabolism
